A KEGG organism pathway
Organism: Comamonas flocculans (Prokaryotes > Bacteria > Betaproteobacteria > Comamonas)
Projected from a reference pathway through KEGG orthologs, so not all of it need apply to this organism.

## Reaction sequence 1
1. 5-Phospho-alpha-D-ribose 1-diphosphate + L-Glutamine => 5-Phosphoribosylamine. 5-Phosphoribosylamine + Diphosphate + L-Glutamate <=> L-Glutamine + 5-Phospho-alpha-D-ribose 1-diphosphate + H2O (R01072, EC 2.4.2.14). Catalysed by amidophosphoribosyltransferase: purF (FOZ74_01200).
2. 5-Phosphoribosylamine => 5'-Phosphoribosylglycinamide. ATP + 5-Phosphoribosylamine + Glycine <=> ADP + Orthophosphate + 5'-Phosphoribosylglycinamide (R04144, EC 6.3.4.13). Catalysed by phosphoribosylamine---glycine ligase: purD (FOZ74_02945).
3. 5'-Phosphoribosylglycinamide => 5'-Phosphoribosyl-N-formylglycinamide. 10-Formyltetrahydrofolate + 5'-Phosphoribosylglycinamide <=> Tetrahydrofolate + 5'-Phosphoribosyl-N-formylglycinamide (R04325, EC 2.1.2.2). Catalysed by phosphoribosylglycinamide formyltransferase 1: FOZ74_01750.
4. 5'-Phosphoribosyl-N-formylglycinamide => 2-(Formamido)-N1-(5'-phosphoribosyl)acetamidine. ATP + 5'-Phosphoribosyl-N-formylglycinamide + L-Glutamine + H2O <=> ADP + Orthophosphate + 2-(Formamido)-N1-(5'-phosphoribosyl)acetamidine + L-Glutamate (R04463, EC 6.3.5.3). Catalysed by phosphoribosylformylglycinamidine synthase: purL (FOZ74_11465).
5. 2-(Formamido)-N1-(5'-phosphoribosyl)acetamidine => Aminoimidazole ribotide. ATP + 2-(Formamido)-N1-(5'-phosphoribosyl)acetamidine <=> ADP + Orthophosphate + Aminoimidazole ribotide (R04208, EC 6.3.3.1). Catalysed by phosphoribosylformylglycinamidine cyclo-ligase: purM (FOZ74_15960).
6. Aminoimidazole ribotide => 5-Carboxyamino-1-(5-phospho-D-ribosyl)imidazole. ATP + Aminoimidazole ribotide + HCO3- <=> ADP + Orthophosphate + 5-Carboxyamino-1-(5-phospho-D-ribosyl)imidazole (R07404, EC 6.3.4.18). Catalysed by 5-(carboxyamino)imidazole ribonucleotide synthase: FOZ74_06585.
7. 5-Carboxyamino-1-(5-phospho-D-ribosyl)imidazole <=> 1-(5-Phospho-D-ribosyl)-5-amino-4-imidazolecarboxylate (R07405, EC 5.4.99.18). Catalysed by 5-(carboxyamino)imidazole ribonucleotide mutase: purE (FOZ74_06580).
8. 1-(5-Phospho-D-ribosyl)-5-amino-4-imidazolecarboxylate <=> 1-(5'-Phosphoribosyl)-5-amino-4-(N-succinocarboxamide)-imidazole. ATP + 1-(5-Phospho-D-ribosyl)-5-amino-4-imidazolecarboxylate + L-Aspartate <=> ADP + Orthophosphate + 1-(5'-Phosphoribosyl)-5-amino-4-(N-succinocarboxamide)-imidazole (R04591, EC 6.3.2.6). Catalysed by phosphoribosylaminoimidazole-succinocarboxamide synthase: FOZ74_06565.
9. 1-(5'-Phosphoribosyl)-5-amino-4-(N-succinocarboxamide)-imidazole <=> 1-(5'-Phosphoribosyl)-5-amino-4-imidazolecarboxamide. 1-(5'-Phosphoribosyl)-5-amino-4-(N-succinocarboxamide)-imidazole <=> Fumarate + 1-(5'-Phosphoribosyl)-5-amino-4-imidazolecarboxamide (R04559, EC 4.3.2.2). Catalysed by adenylosuccinate lyase: purB (FOZ74_06670).
10. 1-(5'-Phosphoribosyl)-5-amino-4-imidazolecarboxamide => 1-(5'-Phosphoribosyl)-5-formamido-4-imidazolecarboxamide. 10-Formyltetrahydrofolate + 1-(5'-Phosphoribosyl)-5-amino-4-imidazolecarboxamide <=> Tetrahydrofolate + 1-(5'-Phosphoribosyl)-5-formamido-4-imidazolecarboxamide (R04560, EC 2.1.2.3). Catalysed by phosphoribosylaminoimidazolecarboxamide formyltransferase / IMP cyclohydrolase: purH (FOZ74_04570).
11. 1-(5'-Phosphoribosyl)-5-formamido-4-imidazolecarboxamide <=> IMP. IMP + H2O <=> 1-(5'-Phosphoribosyl)-5-formamido-4-imidazolecarboxamide (R01127, EC 3.5.4.10). Catalysed by phosphoribosylaminoimidazolecarboxamide formyltransferase / IMP cyclohydrolase: purH.

## Reaction sequence 2 (genes listed for only part of it)
1. AMP => IMP. Reaction R00181. No gene is listed for this step.
2. IMP => Inosine. IMP + H2O <=> Inosine + Orthophosphate (R01126, EC 3.1.3.5). Catalysed by 5'-nucleotidase: FOZ74_04390, FOZ74_10150; 5'/3'-nucleotidase: surE (FOZ74_13610).
3. From the substrate of step 1: AMP => Adenosine. AMP + H2O <=> Adenosine + Orthophosphate (R00183, EC 3.1.3.5). Catalysed by 5'-nucleotidase: FOZ74_04390, FOZ74_10150; 5'/3'-nucleotidase: surE.
4. Adenosine => Inosine. Adenosine + H2O <=> Inosine + Ammonia (R01560, EC 3.5.4.4). Catalysed by purine-nucleoside/S-methyl-5'-thioadenosine phosphorylase / adenosine deaminase: pgeF (FOZ74_14660).
5. Inosine <=> Hypoxanthine. Inosine + Orthophosphate <=> Hypoxanthine + alpha-D-Ribose 1-phosphate (R01863, EC 2.4.2.1). Catalysed by purine-nucleoside/S-methyl-5'-thioadenosine phosphorylase / adenosine deaminase: pgeF.
6. Hypoxanthine => Xanthine. Hypoxanthine + NAD+ + H2O <=> Xanthine + NADH + H+ (R01768, EC 1.17.1.4). Catalysed by xanthine dehydrogenase small subunit: xdhA (FOZ74_12315); xanthine dehydrogenase large subunit: xdhB (FOZ74_12310).
7. Xanthine => Urate. Xanthine + NAD+ + H2O <=> Urate + NADH + H+ (R02103, EC 1.17.1.4). Catalysed by xanthine dehydrogenase small subunit: xdhA; xanthine dehydrogenase large subunit: xdhB.

## Reaction sequence 3
1. IMP => Xanthosine 5'-phosphate. IMP + NAD+ + H2O <=> Xanthosine 5'-phosphate + NADH + H+ (R01130, EC 1.1.1.205). Catalysed by IMP dehydrogenase: guaB (FOZ74_15450).
2. Xanthosine 5'-phosphate => GMP. ATP + Xanthosine 5'-phosphate + Ammonia <=> AMP + Diphosphate + GMP (R01230, EC 6.3.5.2). Catalysed by GMP synthase (glutamine-hydrolysing): guaA (FOZ74_15455). Alternatively: ATP + Xanthosine 5'-phosphate + L-Glutamine + H2O <=> AMP + Diphosphate + GMP + L-Glutamate (R01231, EC 6.3.5.2). Catalysed by GMP synthase (glutamine-hydrolysing): guaA.
3. GMP <=> GDP. ATP + GMP <=> ADP + GDP (R00332, EC 2.7.4.8). Catalysed by guanylate kinase: FOZ74_13495.
4. GDP <=> GTP. ATP + GDP <=> ADP + GTP (R00330, EC 2.7.4.6). Catalysed by nucleoside-diphosphate kinase: FOZ74_13640.

## Reaction sequence 4
1. IMP => N6-(1,2-Dicarboxyethyl)-AMP. GTP + IMP + L-Aspartate <=> GDP + Orthophosphate + N6-(1,2-Dicarboxyethyl)-AMP (R01135, EC 6.3.4.4). Catalysed by adenylosuccinate synthase: FOZ74_13715.
2. N6-(1,2-Dicarboxyethyl)-AMP => AMP. N6-(1,2-Dicarboxyethyl)-AMP <=> Fumarate + AMP (R01083, EC 4.3.2.2). Catalysed by adenylosuccinate lyase: purB.
3. AMP <=> ADP. ATP + AMP <=> 2 ADP (R00127, EC 2.7.4.3). Catalysed by adenylate kinase: FOZ74_15800.
4. ADP <=> ATP. ATP + NDP <=> ADP + Nucleoside triphosphate (R00331, EC 2.7.4.6). Catalysed by nucleoside-diphosphate kinase: FOZ74_13640.

## Reaction sequence 5
1. ADP => dADP. dADP + Thioredoxin disulfide + H2O <=> Thioredoxin + ADP (R02017, EC 1.17.4.1). Catalysed by ribonucleoside-diphosphate reductase alpha chain: FOZ74_01055, FOZ74_06130; ribonucleoside-diphosphate reductase beta chain: FOZ74_01050.
2. dADP <=> dATP. ATP + dADP <=> ADP + dATP (R01137, EC 2.7.4.6). Catalysed by nucleoside-diphosphate kinase: FOZ74_13640.
3. New starting compound: GDP => dGDP. dGDP + Thioredoxin disulfide + H2O <=> GDP + Thioredoxin (R02019, EC 1.17.4.1). Catalysed by ribonucleoside-diphosphate reductase alpha chain: FOZ74_01055, FOZ74_06130; ribonucleoside-diphosphate reductase beta chain: FOZ74_01050.
4. dGDP <=> dGTP. ATP + dGDP <=> ADP + dGTP (R01857, EC 2.7.4.6). Catalysed by nucleoside-diphosphate kinase: FOZ74_13640.
5. New starting compound: CDP => dCDP. dCDP + Thioredoxin disulfide + H2O <=> Thioredoxin + CDP (R02024, EC 1.17.4.1). Catalysed by ribonucleoside-diphosphate reductase alpha chain: FOZ74_01055, FOZ74_06130; ribonucleoside-diphosphate reductase beta chain: FOZ74_01050.
6. dCDP => dCTP. ATP + dCDP <=> ADP + dCTP (R02326, EC 2.7.4.6). Catalysed by nucleoside-diphosphate kinase: FOZ74_13640.
7. New starting compound: UDP => dUDP. dUDP + Thioredoxin disulfide + H2O <=> Thioredoxin + UDP (R02018, EC 1.17.4.1). Catalysed by ribonucleoside-diphosphate reductase alpha chain: FOZ74_01055, FOZ74_06130; ribonucleoside-diphosphate reductase beta chain: FOZ74_01050.
8. dUDP => dUTP. ATP + dUDP <=> ADP + dUTP (R02331, EC 2.7.4.6). Catalysed by nucleoside-diphosphate kinase: FOZ74_13640.

## Reaction sequence 6
1. GMP => Guanosine. GMP + H2O <=> Guanosine + Orthophosphate (R01227, EC 3.1.3.5). Catalysed by 5'-nucleotidase: FOZ74_04390, FOZ74_10150; 5'/3'-nucleotidase: surE.
2. Guanosine <=> Guanine. Guanosine + Orthophosphate <=> Guanine + alpha-D-Ribose 1-phosphate (R02147, EC 2.4.2.1). Catalysed by purine-nucleoside/S-methyl-5'-thioadenosine phosphorylase / adenosine deaminase: pgeF.
3. Guanine => Xanthine. Guanine + H2O <=> Xanthine + Ammonia (R01676, EC 3.5.4.3). Catalysed by guanine deaminase: guaD (FOZ74_12295).
4. Xanthine => Urate. Reaction R02103 (xdhA, xdhB), as in step 7 of reaction sequence 2.

## Further reactions
  5-Hydroxyisourate => 5-Hydroxy-2-oxo-4-ureido-2,5-dihydro-1H-imidazole-5-carboxylate. 5-Hydroxyisourate + H2O <=> 5-Hydroxy-2-oxo-4-ureido-2,5-dihydro-1H-imidazole-5-carboxylate (R06601, EC 3.5.2.17). Catalysed by 5-hydroxyisourate hydrolase: uraH (FOZ74_12620).
  (S)-Allantoin <=> Allantoate. (S)-Allantoin + H2O <=> Allantoate (R02425, EC 3.5.2.5). Catalysed by allantoinase: puuE (FOZ74_12560).
  D-Ribose 5-phosphate => 5-Phospho-alpha-D-ribose 1-diphosphate. ATP + D-Ribose 5-phosphate <=> AMP + 5-Phospho-alpha-D-ribose 1-diphosphate (R01049, EC 2.7.6.1). Catalysed by ribose-phosphate pyrophosphokinase: FOZ74_13270.
  1-(5'-Phosphoribosyl)-5-amino-4-imidazolecarboxamide <=> 5-Amino-4-imidazolecarboxyamide. 1-(5'-Phosphoribosyl)-5-amino-4-imidazolecarboxamide + Diphosphate <=> 5-Amino-4-imidazolecarboxyamide + 5-Phospho-alpha-D-ribose 1-diphosphate (R04378, EC 2.4.2.7). Catalysed by adenine phosphoribosyltransferase: FOZ74_08040.
  AMP => Adenine. AMP + H2O <=> Adenine + D-Ribose 5-phosphate (R00182, EC 3.2.2.4). Catalysed by AMP nucleosidase: FOZ74_10945.
  Adenine => Hypoxanthine. Adenine + H2O <=> Hypoxanthine + Ammonia (R01244, EC 3.5.4.2). Catalysed by adenine deaminase: FOZ74_03140.
  dAMP <=> dADP. ATP + dAMP <=> ADP + dADP (R01547, EC 2.7.4.3). Catalysed by adenylate kinase: FOZ74_15800.
  dAMP <=> Deoxyadenosine. dAMP + H2O <=> Deoxyadenosine + Orthophosphate (R02088, EC 3.1.3.5). Catalysed by 5'-nucleotidase: FOZ74_04390, FOZ74_10150; 5'/3'-nucleotidase: surE.
  AMP <=> Adenine. AMP + Diphosphate <=> Adenine + 5-Phospho-alpha-D-ribose 1-diphosphate (R00190, EC 2.4.2.7). Catalysed by adenine phosphoribosyltransferase: FOZ74_08040.
  Adenosine <=> AMP. ATP + Adenosine <=> ADP + AMP (R00185, EC 2.7.1.20). Catalysed by adenosine kinase: FOZ74_10555.
  Adenosine <=> Adenine. Adenosine + Orthophosphate <=> Adenine + alpha-D-Ribose 1-phosphate (R01561, EC 2.4.2.1). Catalysed by purine-nucleoside/S-methyl-5'-thioadenosine phosphorylase / adenosine deaminase: pgeF.
  Xanthosine 5'-phosphate => Xanthosine. Xanthosine 5'-phosphate + H2O <=> Xanthosine + Orthophosphate (R02719, EC 3.1.3.5). Catalysed by 5'-nucleotidase: FOZ74_04390, FOZ74_10150; 5'/3'-nucleotidase: surE.
  P1,P4-Bis(5'-adenosyl)tetraphosphate => ADP. P1,P4-Bis(5'-adenosyl)tetraphosphate + H2O <=> 2 ADP (R00125, EC 3.6.1.41). Catalysed by bis(5'-nucleosyl)-tetraphosphatase (symmetrical): FOZ74_12660.
  ATP => 3',5'-Cyclic AMP. ATP <=> 3',5'-Cyclic AMP + Diphosphate (R00089, EC 4.6.1.1). Catalysed by adenylate cyclase: FOZ74_04685, FOZ74_14850, FOZ74_14895.
  GMP => IMP. IMP + Ammonia + NADP+ <=> GMP + NADPH + H+ (R01134, EC 1.7.1.7). Catalysed by GMP reductase: FOZ74_03915.
  dGTP => dGMP. dGTP + H2O <=> dGMP + Diphosphate (R01855, EC 3.6.1.-). Catalysed by XTP/dITP diphosphohydrolase: rdgB (FOZ74_13365).
  dGMP <=> Deoxyguanosine. dGMP + H2O <=> Deoxyguanosine + Orthophosphate (R01968, EC 3.1.3.5). Catalysed by 5'-nucleotidase: FOZ74_04390, FOZ74_10150; 5'/3'-nucleotidase: surE.
  dGMP <=> dGDP. ATP + dGMP <=> ADP + dGDP (R02090, EC 2.7.4.8). Catalysed by guanylate kinase: FOZ74_13495.
  N6-Succino-2-amino-2'-deoxyadenylate => dZMP. N6-Succino-2-amino-2'-deoxyadenylate <=> dZMP + Fumarate (R12851, EC 4.3.2.2). Catalysed by adenylosuccinate lyase: purB.
  dZMP => dZDP. dZMP + ATP <=> dZDP + ADP (R12852, EC 2.7.4.8). Catalysed by guanylate kinase: FOZ74_13495.
  dZDP => dZTP. dZDP + ATP <=> dZTP + ADP (R12853, EC 2.7.4.6). Catalysed by nucleoside-diphosphate kinase: FOZ74_13640.
  dGTP => Deoxyguanosine. dGTP + H2O <=> Deoxyguanosine + Triphosphate (R01856, EC 3.1.5.1). Catalysed by dGTPase: FOZ74_11955.
  GTP => Guanosine 3'-diphosphate 5'-triphosphate. ATP + GTP <=> AMP + Guanosine 3'-diphosphate 5'-triphosphate (R00429, EC 2.7.6.5). Catalysed by GTP pyrophosphokinase: FOZ74_12490; GTP diphosphokinase / guanosine-3',5'-bis(diphosphate) 3'-diphosphatase: FOZ74_13505.
  Guanosine 3',5'-bis(diphosphate) <=> GDP. Guanosine 3',5'-bis(diphosphate) + H2O <=> GDP + Diphosphate (R00336, EC 3.1.7.2). Catalysed by GTP diphosphokinase / guanosine-3',5'-bis(diphosphate) 3'-diphosphatase: FOZ74_13505.
  GTP => 3',5'-Cyclic GMP. GTP <=> 3',5'-Cyclic GMP + Diphosphate (R00434, EC 4.6.1.1). Catalysed by adenylate cyclase: FOZ74_04685, FOZ74_14850, FOZ74_14895.
  IDP <=> ITP. ATP + IDP <=> ADP + ITP (R00722, EC 2.7.4.6). Catalysed by nucleoside-diphosphate kinase: FOZ74_13640.
  ITP => IMP. ITP + H2O <=> IMP + Diphosphate (R00720, EC 3.6.1.66). Catalysed by XTP/dITP diphosphohydrolase: rdgB.
  XTP => Xanthosine 5'-phosphate. XTP + H2O <=> Xanthosine 5'-phosphate + Diphosphate (R02720, EC 3.6.1.66). Catalysed by XTP/dITP diphosphohydrolase: rdgB.
  dIDP <=> dITP. ATP + dIDP <=> ADP + dITP (R03530, EC 2.7.4.6). Catalysed by nucleoside-diphosphate kinase: FOZ74_13640.
  dITP => 2'-Deoxyinosine 5'-phosphate. dITP + H2O <=> 2'-Deoxyinosine 5'-phosphate + Diphosphate (R03531, EC 3.6.1.66). Catalysed by XTP/dITP diphosphohydrolase: rdgB.
  3'-AMP => Adenosine. 3'-AMP + H2O <=> Adenosine + Orthophosphate (R01562, EC 3.1.3.6). Catalysed by 5'/3'-nucleotidase: surE.
  Guanosine 3'-phosphate => Guanosine. Guanosine 3'-phosphate + H2O <=> Guanosine + Orthophosphate (R02148, EC 3.1.3.6). Catalysed by 5'/3'-nucleotidase: surE.
  Sulfate => Adenylyl sulfate. ATP + Sulfate <=> Diphosphate + Adenylyl sulfate (R00529, EC 2.7.7.4). Catalysed by sulfate adenylyltransferase subunit 1: FOZ74_04635; sulfate adenylyltransferase subunit 2: cysD (FOZ74_04630).

The pathway described above: Purine metabolism - Comamonas flocculans
KEGG pathway cof00230
Class: Metabolism > Nucleotide metabolism

## Modules complete in this genome
  De novo purine biosynthesis, PRPP + glutamine => IMP (M00048)
  Adenine ribonucleotide biosynthesis, IMP => ADP,ATP (M00049)
  Guanine ribonucleotide biosynthesis, IMP => GDP,GTP (M00050)
  Deoxyribonucleotide biosynthesis, ADP/GDP/CDP/UDP => dATP/dGTP/dCTP/dUTP (M00053)
  PRPP biosynthesis, ribose-5P => PRPP (M00005)
  Guanine ribonucleotide degradation, GMP => Urate (M00959)
  Adenine ribonucleotide degradation, AMP => Urate (M00958)
